EMBL GEMs Mesoaciditoga lauensis cd 1655R DSM 25116: Glycine and Serine Metabolism
Organism: Mesoaciditoga lauensis cd 1655R DSM 25116
5 reactions and 6 genes.
The model file names no subsystems; reactions are grouped by the subsystem or pathway that their identifiers have in BiGG, VMH, KEGG or MetaCyc, so a group may be only a fragment of its pathway.

- L-Serine + 5,6,7,8-Tetrahydrofolate ⇌ Glycine + H2O + 5,10-Methylenetetrahydrofolate in the cytosol. Glycine hydroxymethyltransferase, reversible (EC 2.1.2.1), encoded by WP_036226376.1.
- Acetyl-CoA + Glycine ⇌ L-2-Amino-3-oxobutanoate + CoA in the cytosol. Glycine C-acetyltransferase (EC 2.3.1.37), encoded by WP_036226411.1.
- ATP + (R)-Glycerate → D-Glycerate 2-phosphate + ADP + H+ in the cytosol. Glycerate kinase (EC 2.7.1.31), encoded by WP_051962611.1.
- L-Serine → Ammonium + Pyruvate in the cytosol. L-serine deaminase (EC 4.3.1.19), encoded by WP_036221473.1 and WP_036221604.1.
- NAD+ + L-Threonine → L-2-Amino-3-oxobutanoate + H+ + NADH in the cytosol. L-threonine dehydrogenase (EC 1.1.1.103), encoded by WP_036226615.1.

Genes: WP_036226376.1, WP_036226411.1, WP_051962611.1, WP_036221473.1, WP_036221604.1, WP_036226615.1